Organism: Mycobacterium dioxanotrophicus. Proteins placed by automatic annotation (unreviewed entries).

Sub-pathway: phosphatidylethanolamine from CDP-diacylglycerol
Step 2 of 2: phosphatidylserine decarboxylase (EC 4.1.1.65). Genes: psd (BTO20_04665, A0A1Y0BYM1)
  a 1,2-diacyl-sn-glycero-3-phospho-L-serine + H(+) = a 1,2-diacyl-sn-glycero-3-phosphoethanolamine + CO2 [RHEA:20828]

Pathway: phosphatidylethanolamine biosynthesis (phospholipid metabolism) in Mycobacterium dioxanotrophicus.
